Organism: Streptomyces phyllanthi. Proteins placed by automatic annotation (unreviewed entries).

Member: 2-phospho-L-lactate transferase (EC 2.7.8.28). Genes: fbiA (FNH04_17820, A0A5N8W5S9)
  enolpyruvoyl-2-diphospho-5'-guanosine + 7,8-didemethyl-8-hydroxy-5-deazariboflavin = dehydro coenzyme F420-0 + GMP + H(+) [RHEA:27510]
Member: coenzyme F420-1:gamma-L-glutamate ligase (EC 6.3.2.34); coenzyme F420-0:L-glutamate ligase (EC 6.3.2.31); dehydro coenzyme F420 reductase (EC 1.3.8.17). Genes: fbiB (FNH04_17825, A0A5N8W343)
  oxidized coenzyme F420-1 + GTP + L-glutamate = oxidized coenzyme F420-2 + GDP + phosphate + H(+) [RHEA:30523]
  oxidized coenzyme F420-0 + GTP + L-glutamate = oxidized coenzyme F420-1 + GDP + phosphate + H(+) [RHEA:30555]
  oxidized coenzyme F420-0 + FMN + H(+) = dehydro coenzyme F420-0 + FMNH2 [RHEA:60360]

Pathway: coenzyme F420 biosynthesis (cofactor biosynthesis) in Streptomyces phyllanthi.
